Organism: Ovis aries

Ligands in cell-cell communication lists:
- CNTN1: listed by ConnectomeDB2025; inferred from the human pair; PMID 27017186, 31501903
- CNTNAP1: listed by ConnectomeDB2025; inferred from the human pair; PMID 11839274
- NRCAM: listed by ConnectomeDB2025; inferred from the human pair; PMID 11728309

Receptor: NFASC